TRNA-queuosine biosynthesis in Pseudovibrio axinellae

Class: tRNA modification. Proteins placed by automatic annotation (unreviewed entries).

Member: preQ1 synthase (EC 1.7.1.13). Genes: queF (PsAD2_03900, A0A165UN64)
  7-aminomethyl-7-carbaguanine + 2 NADP(+) = 7-cyano-7-carbaguanine + 2 NADPH + 3 H(+) [RHEA:13409]
Member: tRNA-guanosine(34) preQ1 transglycosylase (EC 2.4.2.29). Genes: tgt (PsAD2_02164, A0A165YPQ3)
  7-aminomethyl-7-carbaguanine + guanosine(34) in tRNA = 7-aminomethyl-7-carbaguanosine(34) in tRNA + guanine [RHEA:24104]
Member: S-adenosylmethionine:tRNA ribosyltransferase-isomerase (EC 2.4.99.17). Genes: queA_2 (PsAD2_02165, A0A165YPR3)
  7-aminomethyl-7-carbaguanosine(34) in tRNA + S-adenosyl-L-methionine = epoxyqueuosine(34) in tRNA + adenine + L-methionine + 2 H(+) [RHEA:32155]
Member: epoxyqueuosine reductase (EC 1.17.99.6). Genes: queG (PsAD2_02114, A0A165YYY5)
  epoxyqueuosine(34) in tRNA + AH2 = queuosine(34) in tRNA + A + H2O [RHEA:32159]
